folate polyglutamylation in Minicystis rosea
Subsystem of Minicystis-rosea (paromita98/RECONSTRUCTION-OF-GENOME-SCALE-METABOLIC-MODEL), a genome-scale metabolic model of Minicystis rosea. It holds 7 reactions and 3 genes.

1. 7,8-dihydropteroate:L-glutamate ligase (ADP-forming) (rxn01603_c0), EC 6.3.2.12
   ATP + L-Glutamate + Dihydropteroate => H+ + ADP + Phosphate + Dihydrofolate  (cytosol)
   Genes: NZ_CP016211_1_7471485_7470313

2. Tetrahydrofolate:L-glutamate gamma-ligase (ADP-forming) (rxn00689_c0), EC 6.3.2.17
   ATP + L-Glutamate + Tetrahydrofolate => H+ + ADP + Phosphate + THF-L-glutamate  (cytosol)

3. Formate:tetrahydrofolate ligase (ADP-forming) (rxn00690_c0), EC 6.3.4.3
   ATP + Formate + Tetrahydrofolate => ADP + Phosphate + 10-Formyltetrahydrofolate  (cytosol)
   Genes: NZ_CP016211_1_6557590_6559266

4. 10-Formyltetrahydrofolate:L-glutamate ligase (ADP-forming) (rxn01210_c0), EC 6.3.2.12
   ATP + L-Glutamate + 10-Formyltetrahydrofolate => H+ + ADP + Phosphate + 10-Formyl-THF-L-glutamate  (cytosol)
   Genes: NZ_CP016211_1_7471485_7470313

5. 10-Formyltetrahydrofolyl L-glutamate:L-glutamate gamma-ligase (ADP-forming) (rxn06882_c0), EC 6.3.2.17
   ATP + L-Glutamate + 10-Formyl-THF-L-glutamate => H+ + ADP + Phosphate + 10-Formyl-THF-polyglutamate  (cytosol)

6. 5,10-Methylenetetrahydrofolate:glycine hydroxymethyltransferase (rxn00692_c0), EC 2.1.2.1
   H2O + Glycine + 5-10-Methylenetetrahydrofolate <=> L-Serine + Tetrahydrofolate  (cytosol)
   Genes: NZ_CP016211_1_8272502_8273758

7. 5,10-methylenetetrahydromethanopterin:glycine hydroxymethyltransferase (rxn15964_c0), EC 2.1.2.1
   L-Serine + H4MPT => H2O + Glycine + 5,10-Methylenetetrahydromethanopterin  (cytosol)
   Genes: NZ_CP016211_1_8272502_8273758 Closed in the default model.

Genes: NZ_CP016211_1_6557590_6559266, NZ_CP016211_1_8272502_8273758, NZ_CP016211_1_7471485_7470313